EMBL GEMs Mesonia mobilis DSM 19841: Lysine biosynthesis
Organism: Mesonia mobilis DSM 19841
3 reactions and 2 genes.
The model file names no subsystems; reactions are grouped by the subsystem or pathway that their identifiers have in BiGG, VMH, KEGG or MetaCyc, so a group may be only a fragment of its pathway.

1. L-2,3,4,5-tetrahydrodipicolinate N2-acetyltransferase, EC 2.3.1.89
   Acetyl-CoA + H2O + 2,3,4,5-Tetrahydrodipicolinate → CoA + N-Acetyl-L-2-amino-6-oxopimelate  (cytosol)
   Genes: IE046_RS09295

2. E N-acetyl-L,L-diaminopimelate aminotransferase, EC 2.6.1.-
   L-Glutamate + N-Acetyl-L-2-amino-6-oxopimelate ⇌ 2-Oxoglutarate + N6-Acetyl-LL-2,6-diaminoheptanedioate  (cytosol)
   Genes: IE046_RS06410

3. N-acetyl-L,L-diaminopimelate deacetylase, EC 3.5.1.47
   H2O + N6-Acetyl-LL-2,6-diaminoheptanedioate ⇌ LL-2,6-Diaminoheptanedioate + Acetate  (cytosol)

Genes: IE046_RS06410, IE046_RS09295